EMBL GEMs Amycolatopsis nigrescens CSC17Ta 90: Aromatic Compounds Degradation, Toluene Pathway
Organism: Amycolatopsis nigrescens CSC17Ta 90
5 reactions and 3 genes.
The model file names no subsystems; reactions are grouped by the subsystem or pathway that their identifiers have in BiGG, VMH, KEGG or MetaCyc, so a group may be only a fragment of its pathway.

1. Catechol 2 3 dioxygenase (CAT23DOX), EC 1.13.11.2
   O2 + Catechol => 2-Hydroxymuconate semialdehyde  (cytosol)

2. 2 Hydroxymuconate semialdehyde (HMSD), EC 1.2.1.85
   H2O + NAD+ + 2-Hydroxymuconate semialdehyde => 3 H+ + NADH + 2-Hydroxymuconate  (cytosol)

3. 4 oxalocrotonate tautomerase (4OT), EC 5.3.2.6
   2-Hydroxymuconate <=> 4-oxalocrotonate  (cytosol)
   Genes: WP_020669659.1

4. 4 oxalocrotonate decarboxylase (4OD)
   H+ + 4-oxalocrotonate => CO2 + 2-Oxopent-4-enoate  (cytosol)
   Genes: WP_084628438.1

5. 2 hydroxymuconic semi aldehyde (HMSH), EC 3.7.1.9
   H2O + 2-Hydroxymuconate semialdehyde => Formate + 2 H+ + 2-Oxopent-4-enoate  (cytosol)
   Genes: WP_020668684.1